Organism: Durio zibethinus
Source: MapMan bin assignment (PLAZA 5.0)

U2-type-intron-specific major spliceosome (86):
Duzib043G0002, Duzib052G0048, Duzib052G0312, Duzib068G0241, Duzib068G1159, Duzib068G1178, Duzib068G1327, Duzib093G1412, Duzib106G0624, Duzib114G0137, Duzib114G0430, Duzib114G0516, Duzib114G0961, Duzib114G0987, Duzib116G0418, Duzib128G1000, Duzib128G1094, Duzib128G1511, Duzib128G1555, Duzib132G0222, Duzib132G0261, Duzib132G0903, Duzib132G0920, Duzib133G0160, Duzib133G0241,
Duzib133G0328, Duzib133G0443, Duzib138G0197, Duzib138G1662, Duzib138G1853, Duzib147G0048, Duzib147G0139, Duzib150G0537, Duzib150G0850, Duzib150G1070, Duzib151G0361, Duzib160G0169, Duzib160G0262, Duzib160G0553, Duzib160G0844, Duzib168G0533, Duzib168G0560, Duzib168G1065, Duzib168G1623, Duzib168G1965, Duzib168G2019, Duzib170G0329, Duzib170G0372, Duzib170G0543, Duzib170G0958,
Duzib187G0716, Duzib187G1223, Duzib187G1427, Duzib187G1828, Duzib192G0128, Duzib192G0171, Duzib192G0386, Duzib192G0647, Duzib205G1691, Duzib205G1942, Duzib211G0071, Duzib211G0092, Duzib211G0369, Duzib212G0476, Duzib235G0001, Duzib235G0080, Duzib235G0133, Duzib235G0583, Duzib235G1015, Duzib235G1318, Duzib235G1417, Duzib235G1547, Duzib248G0479, Duzib248G0671, Duzib248G0673,
Duzib248G1450, Duzib248G1457, Duzib251G0270, Duzib251G0436, Duzib251G0736, Duzib264G0012, Duzib264G0087, Duzib264G0116, Duzib264G0521, Duzib264G0582, Duzib268G0345

U1/U2/U4/U5-associated Sm accessory ribonucleoprotein complex (18):
Duzib041G0259 Duzib093G1701 Duzib093G1878 Duzib106G0061 Duzib116G0833 Duzib128G1396 Duzib133G0506 Duzib133G0526 Duzib138G0852 Duzib138G1649 Duzib150G0286 Duzib160G0857 Duzib168G1165 Duzib168G1637 Duzib170G0038 Duzib177G0571 Duzib248G0729 Duzib251G0676

U6-associated LSm accessory ribonucleoprotein complex (19):
Duzib093G0799, Duzib116G0179, Duzib133G0114, Duzib133G0821, Duzib133G1030, Duzib138G0119, Duzib138G0853, Duzib138G1451, Duzib150G1338, Duzib151G0738, Duzib160G0276, Duzib170G0036, Duzib187G1652, Duzib211G0084, Duzib211G0610, Duzib213G0870, Duzib235G0799, Duzib268G0815, Duzib268G1882

U12-type-intron-specific minor spliceosome (10):
Duzib093G1865, Duzib106G0439, Duzib116G0808, Duzib128G1128, Duzib133G0222, Duzib160G0493, Duzib177G0019, Duzib177G0804, Duzib177G1002, Duzib251G0376

Spliceosome-associated non-snRNP MOS4-associated complex (29):
Duzib052G0155, Duzib052G0269, Duzib052G0276, Duzib068G0395, Duzib084G0522, Duzib084G0743, Duzib106G1036, Duzib114G1057, Duzib128G0032, Duzib128G0331, Duzib128G1318, Duzib132G0031, Duzib147G1171, Duzib150G0860, Duzib151G0067, Duzib151G0619, Duzib160G0876, Duzib168G1309, Duzib168G1740, Duzib177G0040, Duzib177G0283, Duzib177G0857, Duzib187G0042, Duzib187G0757, Duzib205G0632,
Duzib205G0671, Duzib235G0214, Duzib264G0696, Duzib268G1853

Spliceosome-associated non-snRNP factor activities (34):
Duzib114G0437, Duzib106G1529, Duzib211G0006, Duzib128G1379, Duzib093G1381, Duzib212G0548, Duzib168G0723, Duzib084G0422, Duzib084G0415, Duzib133G0003, Duzib128G0472, Duzib205G2067, Duzib205G0174, Duzib041G0287, Duzib052G0998, Duzib068G1128, Duzib116G0253, Duzib084G0975, Duzib114G0871, Duzib150G1428, Duzib168G0921, Duzib084G1343, Duzib151G0731, Duzib264G0800, Duzib177G0318,
Duzib187G1561, Duzib177G0537, Duzib150G0274, Duzib248G1356, Duzib151G0792, Duzib187G0861, Duzib212G0373, Duzib268G0305, Duzib068G0199

Spliceosome assembly and disassembly (14):
Duzib128G1532, Duzib128G1905, Duzib133G0211, Duzib150G1667, Duzib151G0942, Duzib160G0464, Duzib168G0255, Duzib187G1430, Duzib187G1755, Duzib205G0140, Duzib205G1857, Duzib235G0865, Duzib248G1124, Duzib268G0197

Degrading (1):
Duzib168G2074

MapMan bin: RNA processing > pre-mRNA splicing
Identifier: 16.2
Parent bin: RNA processing
Child terms with annotated genes: RNA processing > pre-mRNA splicing > U2-type-intron-specific major spliceosome (86); RNA processing > pre-mRNA splicing > U1/U2/U4/U5-associated Sm accessory ribonucleoprotein complex (18); RNA processing > pre-mRNA splicing > U6-associated LSm accessory ribonucleoprotein complex (19); RNA processing > pre-mRNA splicing > U12-type-intron-specific minor spliceosome (10); RNA processing > pre-mRNA splicing > spliceosome-associated non-snRNP MOS4-associated complex (MAC) (29); RNA processing > pre-mRNA splicing > spliceosome-associated non-snRNP factor activities (34); RNA processing > pre-mRNA splicing > spliceosome assembly and disassembly (14); RNA processing > pre-mRNA splicing > intron-lariat-RNA degrading (1)
